Organism: Agromyces binzhouensis. Proteins placed by automatic annotation (unreviewed entries).

Sub-pathway: D-fructose 6-phosphate from N-acetylneuraminate
Step 5 of 5: glucosamine-6-phosphate deaminase (EC 3.5.99.6). Genes: nagB (ESO86_14040, A0A4Q2JFQ0)
  alpha-D-glucosamine 6-phosphate + H2O = beta-D-fructose 6-phosphate + NH4(+) [RHEA:12172]

Pathway: N-acetylneuraminate degradation (amino-sugar metabolism) in Agromyces binzhouensis.
